Pathway: Vancomycin resistance - Nostoc edaphicum
KEGG pathway ned01502
Organism: Nostoc edaphicum (Prokaryotes > Bacteria > Cyanobacteriota > Nostoc)
The steps and any description are KEGG's general ones. This genome's genes are matched to them by orthology.
Class: Human Diseases > Drug resistance: antimicrobial

Genes
* HUN01_22385: D-alanyl-D-alanine dipeptidase [K08641; EC 3.4.13.22]
* HUN01_27810: D-alanine--D-alanine ligase [K01921; EC 6.3.2.4]
* HUN01_33450: D-alanine--D-alanine ligase [K01921; EC 6.3.2.4]
* HUN01_26230: alanine racemase [K01775; EC 5.1.1.1]
* HUN01_28245: UDP-N-acetylmuramoyl-tripeptide--D-alanyl-D-alanine ligase [K01929; EC 6.3.2.10]
* HUN01_14515: phospho-N-acetylmuramoyl-pentapeptide-transferase [K01000; EC 2.7.8.13]
* murG (HUN01_17440): undecaprenyldiphospho-muramoylpentapeptide beta-N-acetylglucosaminyltransferase [K02563; EC 2.4.1.227]
* HUN01_31925: D-alanyl-D-alanine carboxypeptidase family protein [K07260; EC 3.4.17.14]
